One subsystem of 1796606.3 (emmamglass/ProbioticsAndWomensHealth), a genome-scale metabolic model of Cupriavidus nantongensis: 9 reactions and 13 genes.
The model file names no subsystems; reactions are grouped by the subsystem or pathway that their identifiers have in BiGG, VMH, KEGG or MetaCyc, so a group may be only a fragment of its pathway.
Gene identifiers with a prefix, such as cti:RALTA_B1130, appear to be sequence matches in KEGG and can belong to other species.

reaction | equation | compartment | EC | gene rule | PMID
3,4-Dihydroxy-2-butanone 4-phosphate synthase | D-Ribulose5-phosphate -> 3-4-dihydroxy-2-butanone4-phosphate + Formate + H+ | cytosol | 4.1.99.12 | cti:RALTA_B1130 or syr:SynRCC307_1354 or cti:RALTA_A2338 | -
5-amino-6-(D-ribitylamino)uracil butanedionetransferase | 4--1-D-Ribitylamino-5-aminouracil + 3-4-dihydroxy-2-butanone4-phosphate -> 6-7-Dimethyl-8--1-D-ribityllumazine + 2 H2O + Phosphate + H+ | cytosol | 2.5.1.78 | cti:RALTA_A2339 | -
6,7-Dimethyl-8-(1-D-ribityl)lumazine:6,7-dimethyl-8-(1-D-ribityl) | H+ + 2 6-7-Dimethyl-8--1-D-ribityllumazine -> Riboflavin + 4--1-D-Ribitylamino-5-aminouracil | cytosol | 2.5.1.9 | cti:RALTA_A2337 | -
ATP:riboflavin 5'-phosphotransferase | Riboflavin + ATP <-> ADP + FMN | cytosol | 2.7.1.26 | reh:H16_A3045 or sbr:SY1_23010 or cox:E0W60_29410 | -
ATP:FMN adenylyltransferase | ATP + FMN -> PPi + FAD | cytosol | 2.7.7.2 | reh:H16_A3045 or sbr:SY1_23010 or cox:E0W60_29410 | -
Fmn Hydrolase | H2O + FMN -> Phosphate + H+ + Riboflavin | cytosol | 3.1.3.-, 3.1.3.102, 3.1.3.2 | cti:RALTA_B1143 | -
5-Amino-6-(5-Phosphoribitylamino)Uracil:Nadp+ 1'-Oxidoreductase | 5-Amino-6--5-phosphoribitylaminouracil + NADP <-> NADPH + H+ + 5-Amino-6--5-phosphoribosylaminouracil | cytosol | 1.1.1.193 | rain:Rai3103_16435 or cti:RALTA_A2336 | -
GTP 7,8-8,9-dihydrolase (diphosphate-forming) | 3 H2O + GTP -> PPi + Formate + 3 H+ + 2,5-Diamino-6-(5'-phosphoribosylamino)-4-pyrimidineone | cytosol | 3.5.4.25 | cti:RALTA_B1415 or syr:SynRCC307_1354 or cti:RALTA_A2338 or arn:CGK93_10245 | -
2,5-Diamino-6-hydroxy-4-(5-phosphoribosylamino)-pyrimidine 2-aminohydrolase | 2,5-Diamino-6-(5'-phosphoribosylamino)-4-pyrimidineone + H2O + H+ -> 5-Amino-6--5-phosphoribosylaminouracil + NH3 | cytosol | 3.5.4.26 | rain:Rai3103_16435 or cti:RALTA_A2336 | -

Genes: cti:RALTA_B1130, syr:SynRCC307_1354, cti:RALTA_A2338, rain:Rai3103_16435, cti:RALTA_A2336, reh:H16_A3045, sbr:SY1_23010, cox:E0W60_29410, cti:RALTA_B1415, arn:CGK93_10245, cti:RALTA_B1143, cti:RALTA_A2339, cti:RALTA_A2337

Subsystem: Riboflavin metabolism